Thiamine biosynthesis

Organism: Synechocystis sp. PCC 6803
Source: Plant Reactome R-SPC-1119629; GO: thiamine biosynthetic process (GO:0009228)

Inferred computationally, by protein orthology, from the curated rice pathway; names of forms and residue numbers follow that pathway's proteins.

Parent pathway: Cofactor biosyntheses

Steps, following the curated links (steps without a link are placed after those that make their inputs):

Step 1. phosphomethylpyrimidine kinase
Inputs: hydroxymethylpyrimidine phosphate + ATP
Outputs: 4-amino-5-hydroxymethyl-2-methylpyrimidine-pyrophosphate + ADP
Location: cytosol
Catalysed by: thiE, phosphomethylpyrimidine kinase activity (EC 2.7.4.7)
Where:
  hydroxymethylpyrimidine phosphate = 4-amino-2-methyl-5-phosphooxymethylpyrimidine
  4-amino-5-hydroxymethyl-2-methylpyrimidine-pyrophosphate = 4-amino-2-methyl-5-diphosphooxymethylpyrimidine
Next: step 2

Step 2. thiamine-phosphate diphosphorylase
Inputs: 4-methyl-5-(beta-hydroxyethyl)thiazole phosphate + 4-amino-5-hydroxymethyl-2-methylpyrimidine-pyrophosphate
Outputs: TMP + PPi
Location: cytosol
Catalysed by: thiE, thiamine-phosphate diphosphorylase activity (EC 2.5.1.3)
Where:
  4-methyl-5-(beta-hydroxyethyl)thiazole phosphate = 4-methyl-5-(2-phosphonooxyethyl)thiazole
  TMP = thiamine(1+) monophosphate

Step 3. 1-deoxy-D-xylulose-5-phosphate synthase
Inputs: D-glyceraldehyde-3-phosphate + PYR
Outputs: 1-deoxy-D-xylulose 5-phosphate + CO2
Location: cytosol
Catalysed by: dxs, 1-deoxy-D-xylulose-5-phosphate synthase activity (EC 2.2.1.7)
Where:
  D-glyceraldehyde-3-phosphate = glyceraldehyde 3-phosphate
  PYR = pyruvate
Leads on, in another pathway, to: 2-C-methyl-D-erythritol-4-phosphate+NADP+->1-deoxy-D-xylulose 5-phosphate+NADPH (in Methylerythritol phosphate pathway)

Genes (2): dxs, thiE